Organism: Rattus norvegicus (translated from human by orthology)
Evidence: text mining, prediction, high-throughput screens or automatic expansion of pathway diagrams; not curated as such by hand

Text-mined or predicted regulation:
- Phosphorylation at Ser156 by Egf [BEL-Large-Corpus; PMID 17081983]
- Phosphorylation at Ser157 by Egf [BEL-Large-Corpus; PMID 17081983]
- Phosphorylation at Ser341 by Cdk2 [KEA; PMID 17570479]; Gsk3b [KEA; PMID 17570479]; A6JJR8 [KEA; PMID 17570479]
- Phosphorylation at Ser356 by Csnk2a2 [KEA; PMID 17570479]
- Phosphorylation at Ser357 by Csnk2a2 [KEA; PMID 17570479]

Target: NP+001100380
Identifier: NP_001100380